Organism: Triticum dicoccoides
Source: MapMan bin assignment (PLAZA 5.0)

Genes assigned to this bin (3):
- LOC119287896 (BUD13 homolog)
- LOC119330058 (BUD13 homolog)
- TRIDC7AG008480

MapMan bin: RNA processing > pre-mRNA splicing > spliceosome-associated non-snRNP MOS4-associated complex (MAC) > associated components > component Bud13
Identifier: 16.2.5.2.10
Parent bin: RNA processing > pre-mRNA splicing > spliceosome-associated non-snRNP MOS4-associated complex (MAC) > associated components
